Pentose phosphate pathway in Lacticaseibacillus thailandensis DSM 22698 = JCM 13996

Class: Carbohydrate degradation. Proteins placed by automatic annotation (unreviewed entries).

Sub-pathway: D-ribose 5-phosphate from D-ribulose 5-phosphate (non-oxidative stage)
Step 1 of 1: ribose-5-phosphate isomerase (EC 5.3.1.6). Genes: rpiA (FD19_GL001923, A0A0R2C452)
  aldehydo-D-ribose 5-phosphate = D-ribulose 5-phosphate [RHEA:14657]

Sub-pathway: D-ribulose 5-phosphate from D-glucose 6-phosphate (oxidative stage)
Step 1 of 3: glucose-6-phosphate dehydrogenase (NADP(+)) (EC 1.1.1.49); glucose-6-phosphate dehydrogenase [NAD(P)(+)] (EC 1.1.1.363). Genes: zwf (FD19_GL001693, A0A0R2CGP4)
  D-glucose 6-phosphate + NADP(+) = 6-phospho-D-glucono-1,5-lactone + NADPH + H(+) [RHEA:15841]
Step 3 of 3: phosphogluconate dehydrogenase (NADP(+)-dependent, decarboxylating) (EC 1.1.1.44). Genes: FD19_GL000593 (A0A0R2CIP2)
  6-phospho-D-gluconate + NADP(+) = D-ribulose 5-phosphate + CO2 + NADPH [RHEA:10116]
